L-homocysteine biosynthesis in Macaca mulatta

Class: Amino-acid biosynthesis. Proteins placed by automatic annotation (unreviewed entries).

Sub-pathway: L-homocysteine from S-adenosyl-L-homocysteine
Step 1 of 1: adenosylhomocysteinase (EC 3.13.2.1). Genes: AHCYL2 (H9F9K2), AHCYL1 (H9F9W6), AHCY (I0FJW0)
  S-adenosyl-L-homocysteine + H2O = L-homocysteine + adenosine [RHEA:21708]
